MapMan bin: Multi-process regulation > phosphatidylinositol and inositol phosphate system > biosynthesis > inositol phosphate kinase activities > bifunctional inositol pyrophosphate kinase and phosphatase (VIP)
Species: Lotus japonicus
Database: MapMan bin assignment (MapMan store resource 543)
Identifier: 27.6.1.5.5
Parent bin: Multi-process regulation > phosphatidylinositol and inositol phosphate system > biosynthesis > inositol phosphate kinase activities

Genes assigned to this bin (2):
- lotjagi1g1v0497700
- lotjagi2g1v0255400
